Organism: Coffea canephora
Source: MapMan bin assignment (PLAZA 5.0)

Genes assigned to this bin (1):
- Cc09_g04780

MapMan bin: Lipid metabolism > lipid trafficking > endoplasmic reticulum-plastid lipid transfer > TGD lipid importer complex > substrate binding component TGD2
Identifier: 5.8.2.2.2
Parent bin: Lipid metabolism > lipid trafficking > endoplasmic reticulum-plastid lipid transfer > TGD lipid importer complex
